Chromatin organisation > nucleosome remodeling > ISWI chromatin remodeling complexes > ISWI-CRA complex
Sequoiadendron giganteum, MapMan bin assignment (PLAZA 5.0)

Identifier: 12.4.2.3
Parent bin: Chromatin organisation > nucleosome remodeling > ISWI chromatin remodeling complexes
Child terms with annotated genes: Chromatin organisation > nucleosome remodeling > ISWI chromatin remodeling complexes > ISWI-CRA complex > component RINGLET/RLT (2); Chromatin organisation > nucleosome remodeling > ISWI chromatin remodeling complexes > ISWI-CRA complex > component ARID5 (1); Chromatin organisation > nucleosome remodeling > ISWI chromatin remodeling complexes > ISWI-CRA complex > component FHA (3)

Chromatin organisation > nucleosome remodeling > ISWI chromatin remodeling complexes > ISWI-CRA complex > component RINGLET/RLT (2):
SEGI_30380, SEGI_39795

Chromatin organisation > nucleosome remodeling > ISWI chromatin remodeling complexes > ISWI-CRA complex > component ARID5 (1):
SEGI_01121

Chromatin organisation > nucleosome remodeling > ISWI chromatin remodeling complexes > ISWI-CRA complex > component FHA (3):
SEGI_22924, SEGI_31201, SEGI_31438
